EMBL GEMs Leptospira alstonii GWTS 1: Tyrosine, Tryptophan, and Phenylalanine Metabolism
Organism: Leptospira alstonii GWTS 1
19 reactions and 25 genes.
The model file names no subsystems; reactions are grouped by the subsystem or pathway that their identifiers have in BiGG, VMH, KEGG or MetaCyc, so a group may be only a fragment of its pathway.

- D-Erythrose 4-phosphate + H2O + Phosphoenolpyruvate => 2-Dehydro-3-deoxy-D-arabino-heptonate 7-phosphate + Phosphate in the cytosol. 3-deoxy-D-arabino-heptulosonate 7-phosphate synthetase (EC 2.5.1.54), encoded by WP_069605965.1.
- 2-Dehydro-3-deoxy-D-arabino-heptonate 7-phosphate => 3-Dehydroquinate + Phosphate in the cytosol. 3-dehydroquinate synthase (EC 4.2.3.4), encoded by WP_069606619.1.
- 3-Dehydroquinate => 3-Dehydroshikimate + H2O in the cytosol. 3-dehydroquinate dehydratase, irreversible (EC 4.2.1.10), encoded by WP_069605689.1.
- 3-Dehydroshikimate + H+ + NADPH <=> NADP+ + Shikimate in the cytosol. Shikimate dehydrogenase (EC 1.1.1.282), encoded by WP_069608420.1.
- ATP + Shikimate => ADP + H+ + Shikimate 5-phosphate in the cytosol. Shikimate kinase (EC 2.7.1.71), encoded by WP_069609670.1.
- Phosphoenolpyruvate + Shikimate 5-phosphate <=> 5-O-(1-Carboxyvinyl)-3-phosphoshikimate + Phosphate in the cytosol. 3-phosphoshikimate 1-carboxyvinyltransferase (EC 2.5.1.19), encoded by WP_069606600.1.
- 5-O-(1-Carboxyvinyl)-3-phosphoshikimate => Chorismate + Phosphate in the cytosol. Chorismate synthase (EC 4.2.3.5), encoded by WP_069605779.1.
- Chorismate + L-Glutamine => Anthranilate + L-Glutamate + H+ + Pyruvate in the cytosol. Anthranilate synthase (EC 4.1.3.27), encoded by WP_069606785.1 or WP_069608262.1 or WP_069608263.1 or (WP_069608263.1 and WP_069608664.1) or (WP_069608664.1 and WP_069608665.1).
- Anthranilate + 5-Phospho-alpha-D-ribose 1-diphosphate => Diphosphate + N-(5-Phospho-D-ribosyl)anthranilate in the cytosol. Anthranilate phosphoribosyltransferase (EC 2.4.2.18), encoded by WP_069606785.1 or WP_069608263.1.
- N-(5-Phospho-D-ribosyl)anthranilate => 1-(2-Carboxyphenylamino)-1-deoxy-D-ribulose 5-phosphate in the cytosol. Phosphoribosylanthranilate isomerase (irreversible) (EC 5.3.1.24), encoded by WP_069607241.1.
- 1-(2-Carboxyphenylamino)-1-deoxy-D-ribulose 5-phosphate + H+ => C'-(3-Indolyl)-glycerol 3-phosphate + CO2 + H2O in the cytosol. Indole-3-glycerol-phosphate synthase (EC 4.1.1.48), encoded by WP_069606541.1 or WP_069608262.1.
- C'-(3-Indolyl)-glycerol 3-phosphate + L-Serine => Glyceraldehyde 3-phosphate + H2O + L-Tryptophan in the cytosol. Tryptophan synthase (indoleglycerol phosphate) (EC 4.2.1.20), encoded by WP_069606745.1 and WP_069606746.1.
- C'-(3-Indolyl)-glycerol 3-phosphate => Glyceraldehyde 3-phosphate + Indole in the cytosol. Tryptophan synthase (indoleglycerol phosphate) (EC 4.2.1.20), encoded by WP_069606746.1.
- Indole + L-Serine => H2O + L-Tryptophan in the cytosol. Tryptophan synthase (indole) (EC 4.2.1.20), encoded by WP_069606745.1.
- 2-Oxoglutarate + L-Phenylalanine <=> L-Glutamate + Phenylpyruvate in the cytosol. Phenylalanine transaminase (EC 2.6.1.9), encoded by WP_069605752.1 or WP_069606694.1 or WP_069607225.1 or WP_069607878.1 or WP_069607933.1 or WP_069607946.1 or WP_069609027.1.
- 2-Oxoglutarate + L-Tyrosine <=> 3-(4-Hydroxyphenyl)pyruvate + L-Glutamate in the cytosol. Tyrosine transaminase (EC 2.6.1.1, 2.6.1.5, 2.6.1.57), encoded by WP_069605752.1 or WP_069606694.1 or WP_069607225.1 or WP_069607878.1 or WP_069607933.1 or WP_069607946.1.
- Chorismate => Prephenate in the cytosol. Chorismate mutase (EC 5.4.99.5), encoded by WP_069605965.1 or WP_069609145.1.
- NAD+ + Prephenate => 3-(4-Hydroxyphenyl)pyruvate + CO2 + NADH in the cytosol. Prephenate dehydrogenase (EC 1.3.1.12), encoded by WP_069606600.1 or WP_083244200.1.
- H+ + Prephenate => CO2 + H2O + Phenylpyruvate in the cytosol. Prephenate dehydratase (EC 4.2.1.91), encoded by WP_069609145.1.

Genes: WP_069606785.1, WP_069608263.1, WP_069608262.1, WP_069608664.1, WP_069608665.1, WP_069605965.1, WP_069609145.1, WP_069605779.1, WP_069606619.1, WP_069605689.1, WP_069606541.1, WP_069605752.1, WP_069606694.1, WP_069607225.1, WP_069607878.1, WP_069607933.1, WP_069607946.1, WP_069609027.1, WP_069606600.1, WP_083244200.1, WP_069607241.1, WP_069608420.1, WP_069609670.1, WP_069606745.1, WP_069606746.1